A KEGG organism pathway
Organism: Crossiella sp. CA-258035 (Prokaryotes > Bacteria > Actinomycetota > Crossiella)
Genes are placed on KEGG's reference pathway by orthology. The organism may not use every step.

[Reactions]
- 2-Hydroxy-2,4-pentadienoate => 4-Hydroxy-2-oxopentanoate. 2-Hydroxy-2,4-pentadienoate + H2O <=> 4-Hydroxy-2-oxopentanoate (R02601, EC 4.2.1.80). Catalysed by 2-keto-4-pentenoate hydratase: N8J89_29390.
- 4-Hydroxy-2-oxopentanoate => Pyruvate + Acetaldehyde. Acetaldehyde + Pyruvate <=> 4-Hydroxy-2-oxopentanoate (R00750, EC 4.1.3.39). Catalysed by 4-hydroxy 2-oxovalerate aldolase: dmpG (N8J89_29380).
- Acetaldehyde <=> Acetyl-CoA. Acetaldehyde + CoA + NAD+ <=> Acetyl-CoA + NADH + H+ (R00228, EC 1.2.1.10). Catalysed by acetaldehyde dehydrogenase: N8J89_29385.
- 2-Hydroxy-5-methyl-cis,cis-muconic semialdehyde => 2-Hydroxy-5-methyl-cis,cis-muconate. 2-Hydroxy-5-methyl-cis,cis-muconic semialdehyde + NAD+ + H2O <=> 2-Hydroxy-5-methyl-cis,cis-muconate + NADH + H+ (R05353, EC 1.2.1.85). Catalysed by aminomuconate-semialdehyde/2-hydroxymuconate-6-semialdehyde dehydrogenase: N8J89_10330.

This pathway is Xylene degradation - Crossiella sp. CA-258035.
KEGG pathway cros00622
Class: Metabolism > Xenobiotics biodegradation and metabolism
